# Citrate cycle (TCA cycle) - Streptomyces poriferorum
KEGG pathway spof00020
Organism: Streptomyces poriferorum (Prokaryotes > Bacteria > Actinomycetota > Streptomyces)
The steps and any description are KEGG's general ones. This genome's genes are matched to them by orthology.
Class: Metabolism > Carbohydrate metabolism

## Citrate cycle (TCA cycle, Krebs cycle) (module M00009, complete in this genome)
Step 1: Acetyl-CoA + Oxaloacetate <=> Citrate. Citrate + CoA <=> Acetyl-CoA + H2O + Oxaloacetate (R00351, EC 2.3.3.1). Catalysed by citrate synthase: P8A21_13155, P8A21_22740, P8A21_30040, P8A21_30045.
Step 2: Citrate <=> Isocitrate. Citrate <=> cis-Aconitate + H2O (R01325, EC 4.2.1.3). Catalysed by aconitate hydratase A / 2-methylisocitrate dehydratase: acnA (P8A21_31100). Then: Isocitrate <=> cis-Aconitate + H2O (R01900, EC 4.2.1.3). Catalysed by aconitate hydratase A / 2-methylisocitrate dehydratase: acnA. Alternatively: Citrate <=> Isocitrate (R01324, EC 4.2.1.3). Catalysed by aconitate hydratase A / 2-methylisocitrate dehydratase: acnA.
Step 3: Isocitrate => 2-Oxoglutarate. Isocitrate + NADP+ <=> Oxalosuccinate + NADPH + H+ (R01899, EC 1.1.1.42). Catalysed by isocitrate dehydrogenase: P8A21_01470. Then: Oxalosuccinate <=> 2-Oxoglutarate + CO2 (R00268, EC 1.1.1.42). Catalysed by isocitrate dehydrogenase: P8A21_01470. Alternatively: Isocitrate + NADP+ <=> 2-Oxoglutarate + CO2 + NADPH + H+ (R00267, EC 1.1.1.42). Catalysed by isocitrate dehydrogenase: P8A21_01470.
Step 4: 2-Oxoglutarate + Enzyme N6-(lipoyl)lysine => [Dihydrolipoyllysine-residue succinyltransferase] S-succinyldihydrolipoyllysine. 2-Oxoglutarate + Thiamin diphosphate <=> 3-Carboxy-1-hydroxypropyl-ThPP + CO2 (R00621, EC 1.2.4.2). Catalysed by multifunctional 2-oxoglutarate metabolism enzyme: P8A21_27190. Then: 3-Carboxy-1-hydroxypropyl-ThPP + Enzyme N6-(lipoyl)lysine <=> [Dihydrolipoyllysine-residue succinyltransferase] S-succinyldihydrolipoyllysine + Thiamin diphosphate (R03316, EC 1.2.4.2). Catalysed by multifunctional 2-oxoglutarate metabolism enzyme: P8A21_27190. Alternatively: 2-Oxoglutarate + Enzyme N6-(lipoyl)lysine <=> [Dihydrolipoyllysine-residue succinyltransferase] S-succinyldihydrolipoyllysine + CO2 (R01700, EC 1.2.4.2). Catalysed by multifunctional 2-oxoglutarate metabolism enzyme: P8A21_27190.
Step 5: [Dihydrolipoyllysine-residue succinyltransferase] S-succinyldihydrolipoyllysine <=> Succinyl-CoA + Enzyme N6-(dihydrolipoyl)lysine. Succinyl-CoA + Enzyme N6-(dihydrolipoyl)lysine <=> CoA + [Dihydrolipoyllysine-residue succinyltransferase] S-succinyldihydrolipoyllysine (R02570, EC 2.3.1.61). Catalysed by multifunctional 2-oxoglutarate metabolism enzyme: P8A21_27190.
Step 6: Enzyme N6-(dihydrolipoyl)lysine <=> Enzyme N6-(lipoyl)lysine. Enzyme N6-(dihydrolipoyl)lysine + NAD+ <=> Enzyme N6-(lipoyl)lysine + NADH + H+ (R07618, EC 1.8.1.4). Catalysed by dihydrolipoyl dehydrogenase: lpdA (P8A21_10450).
- Alternative to steps 4-5: 2-Oxoglutarate <=> Succinyl-CoA. 2 Reduced ferredoxin + Succinyl-CoA + CO2 + 2 H+ <=> 2 Oxidized ferredoxin + 2-Oxoglutarate + CoA (R01197, EC 1.2.7.11, 1.2.7.3). Catalysed by 2-oxoglutarate/2-oxoacid ferredoxin oxidoreductase subunit alpha: P8A21_23530; 2-oxoglutarate/2-oxoacid ferredoxin oxidoreductase subunit beta: P8A21_23525.
Step 7: Succinyl-CoA <=> Succinate. ATP + Succinate + CoA <=> ADP + Orthophosphate + Succinyl-CoA (R00405, EC 6.2.1.5). Catalysed by succinyl-CoA synthetase alpha subunit: sucD (P8A21_24605); succinyl-CoA synthetase beta subunit: sucC (P8A21_24600).
Step 8: Succinate <=> Fumarate. Quinone + Succinate <=> Hydroquinone + Fumarate (R02164, EC 1.3.5.1). Catalysed by succinate dehydrogenase flavoprotein subunit: sdhA (P8A21_24765), P8A21_26080, P8A21_36550; succinate dehydrogenase iron-sulfur subunit: P8A21_24760, P8A21_26075, P8A21_36555; succinate dehydrogenase cytochrome b subunit: sdhC (P8A21_24775), P8A21_36545; succinate dehydrogenase membrane anchor subunit: P8A21_24770.
Step 9: Fumarate <=> (S)-Malate. (S)-Malate <=> Fumarate + H2O (R01082, EC 4.2.1.2). Catalysed by fumarate hydratase, class I: P8A21_25845; fumarate hydratase, class II: P8A21_25830.
Step 10: (S)-Malate <=> Oxaloacetate. (S)-Malate + NAD+ <=> Oxaloacetate + NADH + H+ (R00342, EC 1.1.1.37). Catalysed by malate dehydrogenase: P8A21_24655.

## Pyruvate oxidation, pyruvate => acetyl-CoA (module M00307, complete in this genome)
Step 1: Pyruvate + Thiamin diphosphate => 2-(alpha-Hydroxyethyl)thiamine diphosphate. Pyruvate + Thiamin diphosphate <=> 2-(alpha-Hydroxyethyl)thiamine diphosphate + CO2 (R00014, EC 1.2.4.1). Catalysed by pyruvate dehydrogenase E1 component: aceE (P8A21_10465), aceE (P8A21_11730).
Step 2: 2-(alpha-Hydroxyethyl)thiamine diphosphate + Enzyme N6-(lipoyl)lysine <=> [Dihydrolipoyllysine-residue acetyltransferase] S-acetyldihydrolipoyllysine + Thiamin diphosphate (R03270, EC 1.2.4.1). Catalysed by pyruvate dehydrogenase E1 component: aceE.
Step 3: [Dihydrolipoyllysine-residue acetyltransferase] S-acetyldihydrolipoyllysine <=> Acetyl-CoA + Enzyme N6-(dihydrolipoyl)lysine. Acetyl-CoA + Enzyme N6-(dihydrolipoyl)lysine <=> CoA + [Dihydrolipoyllysine-residue acetyltransferase] S-acetyldihydrolipoyllysine (R02569, EC 2.3.1.12). Catalysed by pyruvate dehydrogenase E2 component (dihydrolipoyllysine-residue acetyltransferase): sucB (P8A21_10455).
- Alternative to steps 1-3: Pyruvate => Acetyl-CoA. Pyruvate + CoA + NAD+ <=> Acetyl-CoA + CO2 + NADH + H+ (R00209, EC 1.2.1.104). Catalysed by pyruvate dehydrogenase E1 component: aceE; dihydrolipoyl dehydrogenase: lpdA; pyruvate dehydrogenase E2 component (dihydrolipoyllysine-residue acetyltransferase): sucB. Alternatively: 2 Reduced ferredoxin + Acetyl-CoA + CO2 + 2 H+ <=> 2 Oxidized ferredoxin + Pyruvate + CoA (R01196, EC 1.2.7.11). Catalysed by 2-oxoglutarate/2-oxoacid ferredoxin oxidoreductase subunit alpha: P8A21_23530; 2-oxoglutarate/2-oxoacid ferredoxin oxidoreductase subunit beta: P8A21_23525.
Step 4: Enzyme N6-(dihydrolipoyl)lysine <=> Enzyme N6-(lipoyl)lysine. Reaction R07618 (lpdA), as in step 6 of module M00009.

## Further reactions
- Oxaloacetate => Phosphoenolpyruvate. GTP + Oxaloacetate <=> GDP + Phosphoenolpyruvate + CO2 (R00431, EC 4.1.1.32). Catalysed by phosphoenolpyruvate carboxykinase (GTP): P8A21_25340.
- Oxaloacetate => Phosphoenolpyruvate. ITP + Oxaloacetate <=> IDP + Phosphoenolpyruvate + CO2 (R00726, EC 4.1.1.32). Catalysed by phosphoenolpyruvate carboxykinase (GTP): P8A21_25340.
- Pyruvate => Oxaloacetate. ATP + Pyruvate + HCO3- <=> ADP + Orthophosphate + Oxaloacetate (R00344, EC 6.4.1.1). Catalysed by pyruvate carboxylase: P8A21_38440.

## Modules complete in this genome
- Citrate cycle, first carbon oxidation, oxaloacetate => 2-oxoglutarate (M00010)
- Citrate cycle, second carbon oxidation, 2-oxoglutarate => oxaloacetate (M00011)
- Gluconeogenesis, oxaloacetate => fructose-6P (M00003)
- Citrate cycle (TCA cycle, Krebs cycle) (M00009)
- Pyruvate oxidation, pyruvate => acetyl-CoA (M00307)
